Proteasome - Pseudactinotalea sp. HY158
KEGG pathway psei03050
Organism: Pseudactinotalea sp. HY158 (Prokaryotes > Bacteria > Actinomycetota > Pseudactinotalea)
The steps and any description are KEGG's general ones. This genome's genes are matched to them by orthology.
Class: Genetic Information Processing > Folding, sorting and degradation

[Genes]
* arc (GCE65_06315): proteasome ATPase [K13527]
* prcA (GCE65_06335): proteasome subunit alpha [K03432; EC 3.4.25.1]
* prcB (GCE65_06330): proteasome subunit beta [K03433; EC 3.4.25.1]
